Organism: Digitaria exilis
Source: MapMan bin assignment (PLAZA 5.0)

Carbamoyl phosphate synthetase heterodimer (8):
Dexi6B01G0011380, DexiUA01G0023980, Dexi6A01G0013260, DexiUA01G0023970, Dexi4B01G0007410, Dexi4A01G0007090, Dexi1A01G0024800, DexiUA01G0008920

Ornithine carbamoyltransferase (3):
Dexi1A01G0024580, Dexi1B01G0023490, DexiUA01G0003480

Argininosuccinate synthetase (2):
Dexi3B01G0006270, Dexi3B01G0006280

Argininosuccinate lyase (4):
Dexi3A01G0034200, Dexi3B01G0035920, Dexi9A01G0037950, Dexi9B01G0036880

MapMan bin: Amino acid metabolism > biosynthesis > glutamate family > glutamate-derived amino acids > arginine
Identifier: 4.1.1.1.2
Parent bin: Amino acid metabolism > biosynthesis > glutamate family > glutamate-derived amino acids
Child terms with annotated genes: Amino acid metabolism > biosynthesis > glutamate family > glutamate-derived amino acids > arginine > carbamoyl phosphate synthetase heterodimer (8); Amino acid metabolism > biosynthesis > glutamate family > glutamate-derived amino acids > arginine > ornithine carbamoyltransferase (3); Amino acid metabolism > biosynthesis > glutamate family > glutamate-derived amino acids > arginine > argininosuccinate synthetase (2); Amino acid metabolism > biosynthesis > glutamate family > glutamate-derived amino acids > arginine > argininosuccinate lyase (4)
